salinosporamide A biosynthesis in Massilicoli timonensis
Subsystem of SRR22360836_bin.4 (ParkinsonLab/Chicken_microbiome), a genome-scale metabolic model of Massilicoli timonensis. It holds 3 reactions and 1 gene.
The model file names no subsystems; reactions are grouped by the subsystem or pathway that their identifiers have in BiGG, VMH, KEGG or MetaCyc, so a group may be only a fragment of its pathway.

reaction | equation | compartment | EC | gene rule | PMID
Deoxyguanosine:orthophosphate ribosyltransferase | Phosphate + Deoxyguanosine <=> Guanine + deoxyribose-1-phosphate | cytosol | 2.4.2.2, 2.4.2.4 | k141_67132_753_1946 | -
deoxyuridine:orthophosphate 2-deoxy-D-ribosyltransferase | Phosphate + Deoxyuridine <=> Uracil + deoxyribose-1-phosphate | cytosol | 2.4.2.2, 2.4.2.4 | k141_67132_753_1946 | -
Deoxyinosine:orthophosphate ribosyltransferase | Phosphate + Deoxyinosine <=> HYXN + deoxyribose-1-phosphate | cytosol | 2.4.2.2, 2.4.2.4 | k141_67132_753_1946 | -